Organism: Davidia involucrata
Source: MapMan bin assignment (PLAZA 5.0)

Genes assigned to this bin (5):
Dinv00382, Dinv12479, Dinv28728, Dinv39591, Dinv39598

MapMan bin: Protein homeostasis > proteolysis > metallopeptidase activities > M16 families > peptidase (Nardilysin-like)
Identifier: 19.4.5.4.2
Parent bin: Protein homeostasis > proteolysis > metallopeptidase activities > M16 families
